# Protein biosynthesis > organelle machinery > plastidial ribosome > small ribosomal subunit proteome > component psRPS17

Organism: Medicago truncatula
Source: MapMan bin assignment (PLAZA 5.0)

Genes assigned to this bin (1):
- Medtr2g101770

Identifier: 17.7.2.2.17
Parent bin: Protein biosynthesis > organelle machinery > plastidial ribosome > small ribosomal subunit proteome
